Starch and sucrose metabolism in Virgibacillus doumboii
Subsystem of 2697503.3 (emmamglass/ProbioticsAndWomensHealth), a genome-scale metabolic model of Virgibacillus doumboii. It holds 10 reactions and 13 genes.
The model file names no subsystems; reactions are grouped by the subsystem or pathway that their identifiers have in BiGG, VMH, KEGG or MetaCyc, so a group may be only a fragment of its pathway.
Gene identifiers with a prefix, such as now:GBF35_11770, appear to be sequence matches in KEGG and can belong to other species.

reaction | equation | compartment | EC | gene rule | PMID
D-Glucoside glucohydrolase | D-Glucoside + H2O <-> ROH + D-Glucose | cytosol | 3.2.1.21 | now:GBF35_11770 or noa:BKM31_32915 | -
Cellobiose Glucohydrolase | CELB + H2O <-> 2 beta-D-Glucose | cytosol | 3.2.1.21 | now:GBF35_11770 or noa:BKM31_32915 | -
Isomaltose 6-alpha-D-glucanohydrolase | Brachiose + H2O <-> beta-D-Glucose + ALPHA-D-GLUCOSE | cytosol | 3.2.1.10 | gth:Geoth_3290 | -
maltose glucohydrolase | Maltose + H2O <-> 2 ALPHA-D-GLUCOSE | cytosol | 3.2.1.20 | laci:CW733_16145 or dco:SAMEA4475696_1400 or vne:CFK40_06365 | -
R06088 | H2O + Sucrose <-> FRUCTOSE + ALPHA-D-GLUCOSE | cytosol | 3.2.1.20, 3.2.1.26, 3.2.1.48 | laci:CW733_16145 or dco:SAMEA4475696_1400 or vne:CFK40_06365 | -
Maltose-6'-phosphate 6-phosphoglucohydrolase | maltose-6-phosphate + H2O <-> ALPHA-D-GLUCOSE + 6-O-phosphonato-alpha-D-glucopyranose | cytosol | 3.2.1.122 | elp:P12B_c3817 | -
Alpha,Alpha-Trehalose-6-Phosphate Phosphoglucohydrolase | Trehalose 6-phosphate + H2O <-> ALPHA-D-GLUCOSE + 6-O-phosphonato-alpha-D-glucopyranose | cytosol | 3.2.1.122 | elp:P12B_c3817 | -
Hexokinase | ATP + FRUCTOSE <-> ADP + H+ + 6-O-phosphonato-beta-D-fructofuranose | cytosol | 2.7.1.1, 2.7.1.4 | ocn:CUC15_16865 or cthm:CFE_0367 or ocn:CUC15_02195 | -
UDP glucuronic epimerase | UDPglucuronate <-> UDPgalacturonate | cytosol | 5.1.3.6 | msa:Mycsm_04503 or deo:CAY53_10930 | -
1,4-alpha-D-Glucan:orthophosphate alpha-D-glucosyltransferase | Amylose + Glucose-1-phosphate <-> Starch + Phosphate | cytosol | 2.4.1.1 | let:O77CONTIG1_04657 | -